Histidine metabolism - Marinomonas foliarum
KEGG pathway mfoi00340
Organism: Marinomonas foliarum (Prokaryotes > Bacteria > other Gammaproteobacteria > Marinomonas)
Derived from the reference map by orthology, which does not show that the pathway is active here.
Class: Metabolism > Amino acid metabolism

Histidine biosynthesis, PRPP => histidine (module M00026, complete in this genome)
Step 1: 5-Phospho-alpha-D-ribose 1-diphosphate <=> 1-(5-Phospho-D-ribosyl)-ATP. 1-(5-Phospho-D-ribosyl)-ATP + Diphosphate <=> ATP + 5-Phospho-alpha-D-ribose 1-diphosphate (R01071, EC 2.4.2.17). Catalysed by ATP phosphoribosyltransferase: JSY38_01495; ATP phosphoribosyltransferase regulatory subunit: JSY38_17120.
Step 2: 1-(5-Phospho-D-ribosyl)-ATP => Phosphoribosyl-AMP. 1-(5-Phospho-D-ribosyl)-ATP + H2O <=> Phosphoribosyl-AMP + Diphosphate (R04035, EC 3.6.1.31). Catalysed by phosphoribosyl-ATP pyrophosphohydrolase: JSY38_06970.
Step 3: Phosphoribosyl-AMP => 5-(5-Phospho-D-ribosylaminoformimino)-1-(5-phosphoribosyl)-imidazole-4-carboxamide. Phosphoribosyl-AMP + H2O <=> 5-(5-Phospho-D-ribosylaminoformimino)-1-(5-phosphoribosyl)-imidazole-4-carboxamide (R04037, EC 3.5.4.19). Catalysed by phosphoribosyl-AMP cyclohydrolase: hisI (JSY38_17940).
Step 4: 5-(5-Phospho-D-ribosylaminoformimino)-1-(5-phosphoribosyl)-imidazole-4-carboxamide <=> N-(5'-Phospho-D-1'-ribulosylformimino)-5-amino-1-(5''-phospho-D-ribosyl)-4-imidazolecarboxamide (R04640, EC 5.3.1.16). Catalysed by phosphoribosylformimino-5-aminoimidazole carboxamide ribotide isomerase: hisA (JSY38_03635).
Step 5: N-(5'-Phospho-D-1'-ribulosylformimino)-5-amino-1-(5''-phospho-D-ribosyl)-4-imidazolecarboxamide => D-erythro-1-(Imidazol-4-yl)glycerol 3-phosphate. N-(5'-Phospho-D-1'-ribulosylformimino)-5-amino-1-(5''-phospho-D-ribosyl)-4-imidazolecarboxamide + L-Glutamine <=> D-erythro-1-(Imidazol-4-yl)glycerol 3-phosphate + 1-(5'-Phosphoribosyl)-5-amino-4-imidazolecarboxamide + L-Glutamate (R04558, EC 4.3.2.10). Catalysed by imidazole glycerol-phosphate synthase subunit HisF: hisF (JSY38_06690), hisF (JSY38_06935); imidazole glycerol-phosphate synthase subunit HisH: hisH (JSY38_06695), hisH (JSY38_06930).
Step 6: D-erythro-1-(Imidazol-4-yl)glycerol 3-phosphate => 3-(Imidazol-4-yl)-2-oxopropyl phosphate. D-erythro-1-(Imidazol-4-yl)glycerol 3-phosphate <=> 3-(Imidazol-4-yl)-2-oxopropyl phosphate + H2O (R03457, EC 4.2.1.19). Catalysed by imidazoleglycerol-phosphate dehydratase: hisB (JSY38_06925).
Step 7: 3-(Imidazol-4-yl)-2-oxopropyl phosphate <=> L-Histidinol phosphate. L-Histidinol phosphate + 2-Oxoglutarate <=> 3-(Imidazol-4-yl)-2-oxopropyl phosphate + L-Glutamate (R03243, EC 2.6.1.9). Catalysed by histidinol-phosphate aminotransferase: JSY38_05240.
Step 8: L-Histidinol phosphate => L-Histidinol. L-Histidinol phosphate + H2O <=> L-Histidinol + Orthophosphate (R03013, EC 3.1.3.15). Catalysed by histidinol-phosphatase: JSY38_05990.
Step 9: L-Histidinol => L-Histidinal. L-Histidinol + NAD+ <=> L-Histidinal + NADH + H+ (R03012, EC 1.1.1.23). Catalysed by histidinol dehydrogenase: hisD (JSY38_01490).
Step 10: L-Histidinal => L-Histidine. L-Histidinal + H2O + NAD+ <=> L-Histidine + NADH + H+ (R01163, EC 1.1.1.23). Catalysed by histidinol dehydrogenase: hisD.

Histidine degradation, histidine => N-formiminoglutamate => glutamate (module M00045, complete in this genome)
Step 1: L-Histidine => Urocanate. L-Histidine <=> Urocanate + Ammonia (R01168, EC 4.3.1.3). Catalysed by histidine ammonia-lyase: hutH (JSY38_12365).
Step 2: Urocanate => 4-Imidazolone-5-propanoate. 4-Imidazolone-5-propanoate <=> Urocanate + H2O (R02914, EC 4.2.1.49). Catalysed by urocanate hydratase: hutU (JSY38_12360).
Step 3: 4-Imidazolone-5-propanoate => N-Formimino-L-glutamate. 4-Imidazolone-5-propanoate + H2O <=> N-Formimino-L-glutamate (R02288, EC 3.5.2.7). Catalysed by imidazolonepropionase: JSY38_12370.
Step 4: N-Formimino-L-glutamate => N-Formyl-L-glutamate. N-Formimino-L-glutamate + H2O <=> N-Formyl-L-glutamate + Ammonia (R02286, EC 3.5.3.13). Catalysed by formimidoylglutamate deiminase: JSY38_12355.
Step 5: N-Formyl-L-glutamate => L-Glutamate. N-Formyl-L-glutamate + H2O <=> Formate + L-Glutamate (R00525, EC 3.5.1.68). Catalysed by N-formylglutamate deformylase: hutG (JSY38_12375).

Further reactions
- L-Glutamate + L-Cysteine => gamma-L-Glutamyl-L-cysteine. ATP + L-Glutamate + L-Cysteine <=> ADP + Orthophosphate + gamma-L-Glutamyl-L-cysteine (R00894, EC 6.3.2.2). Catalysed by glutamate---cysteine ligase: JSY38_06940.

Modules complete in this genome
- Histidine biosynthesis, PRPP => histidine (M00026)
- Histidine degradation, histidine => N-formiminoglutamate => glutamate (M00045)
